allantoin degradation to ureidoglycolate I (urea producing) in Minicystis rosea
Subsystem of Minicystis-rosea (paromita98/RECONSTRUCTION-OF-GENOME-SCALE-METABOLIC-MODEL), a genome-scale metabolic model of Minicystis rosea. It holds 4 reactions and 2 genes.

1. Allantoin amidohydrolase, EC 3.5.2.5
   H2O + Allantoin -> Allantoate  (cytosol)
   Genes: NZ_CP016211_1_10055138_10053930

2. Allantoate amidinohydrolase, EC 3.5.3.4
   H2O + Allantoate <-> Urea + Ureidoglycolate  (cytosol)
   Genes: NZ_CP016211_1_10053894_10052920

3. Allantoin amidohydrolase, EC 3.5.2.5
   H2O + (R)-Allantoin -> Allantoate  (cytosol)
   Genes: NZ_CP016211_1_10055138_10053930

4. (S)(+)-Allantoin amidohydrolase, EC 3.5.2.5
   H2O + (S)-(+)-allantoin -> Allantoate  (cytosol)
   Genes: NZ_CP016211_1_10055138_10053930